L-proline biosynthesis in Charadrius vociferus

Class: Amino-acid biosynthesis. Proteins placed by automatic annotation (unreviewed entries).

Sub-pathway: L-glutamate 5-semialdehyde from L-glutamate
Step 2 of 2: glutamate-5-semialdehyde dehydrogenase (EC 1.2.1.41); glutamate 5-kinase (EC 2.7.2.11). Genes: N301_09408 (A0A0A0B0W1)
  L-glutamate 5-semialdehyde + phosphate + NADP(+) = L-glutamyl 5-phosphate + NADPH + H(+) [RHEA:19541]
  L-glutamate + ATP = L-glutamyl 5-phosphate + ADP [RHEA:14877]

Sub-pathway: L-glutamate 5-semialdehyde from L-ornithine
Step 1 of 1: ornithine aminotransferase (EC 2.6.1.13). Genes: N301_09451 (A0A0A0B107)
  a 2-oxocarboxylate + L-ornithine = L-glutamate 5-semialdehyde + an L-alpha-amino acid [RHEA:13877]
  L-ornithine + 2-oxoglutarate = L-glutamate 5-semialdehyde + L-glutamate [RHEA:25160]

Sub-pathway: L-proline from L-glutamate 5-semialdehyde
Step 1 of 1: pyrroline-5-carboxylate reductase (EC 1.5.1.2). Genes: N301_09316 (A0A0A0A8K3)
  L-proline + NAD(+) = (S)-1-pyrroline-5-carboxylate + NADH + 2 H(+) [RHEA:14105]
  L-proline + NADP(+) = (S)-1-pyrroline-5-carboxylate + NADPH + 2 H(+) [RHEA:14109]
